MapMan bin: Coenzyme metabolism > chlorophyll metabolism > chlorophyll catabolism > chlorophyll dephytylase (CLD)
Species: Chenopodium quinoa
Database: MapMan bin assignment (MapMan store resource 546)
Identifier: 7.13.2.2
Parent bin: Coenzyme metabolism > chlorophyll metabolism > chlorophyll catabolism

Genes assigned to this bin (2):
- aur62017447-ra
- aur62032516-ra
